Polyamine metabolism > polyamine degradation > copper-containing amine oxidase (CuAO)
Oryza alta, MapMan bin assignment (PLAZA 5.0)

Identifier: 8.5.1
Parent bin: Polyamine metabolism > polyamine degradation

Genes assigned to this bin (4):
GWHGAZTO044672 GWHGAZTO078292 GWHGAZTO028623 GWHGAZTO092184
